EMBL GEMs Weissella halotolerans DSM 20190: Pentose phosphate pathway
Organism: Weissella halotolerans DSM 20190
9 reactions and 6 genes.
The model file names no subsystems; reactions are grouped by the subsystem or pathway that their identifiers have in BiGG, VMH, KEGG or MetaCyc, so a group may be only a fragment of its pathway.

- 2-Dehydro-3-deoxy-D-gluconate 6-phosphate => Glyceraldehyde 3-phosphate + Pyruvate in the cytosol. 2-dehydro-3-deoxy-phosphogluconate aldolase (EC 4.1.2.55), no gene assigned.
- Glyceraldehyde 3-phosphate + Sedoheptulose 7-phosphate <=> D-Erythrose 4-phosphate + D-Fructose 6-phosphate in the cytosol. Transaldolase (EC 2.2.1.2), no gene assigned.
- Alpha-D-Ribose 5-phosphate + D-Xylulose 5-phosphate <=> Glyceraldehyde 3-phosphate + Sedoheptulose 7-phosphate in the cytosol. Transketolase (EC 2.2.1.1), no gene assigned.
- D-Glucose 6-phosphate + NADP+ <=> 6-phospho-D-glucono-1,5-lactone + H+ + NADPH in the cytosol. Glucose 6-phosphate dehydrogenase (EC 1.1.1.49), encoded by WP_022791867.1.
- 6-phospho-D-glucono-1,5-lactone + H2O => 6-Phospho-D-gluconate + H+ in the cytosol. 6-phosphogluconolactonase (EC 3.1.1.31), encoded by WP_027694561.1.
- 6-Phospho-D-gluconate + NADP+ => CO2 + NADPH + D-Ribulose 5-phosphate in the cytosol. Phosphogluconate dehydrogenase (EC 1.1.1.44), encoded by WP_022791838.1.
- D-Ribulose 5-phosphate <=> D-Xylulose 5-phosphate in the cytosol. Ribulose 5-phosphate 3-epimerase (EC 5.1.3.1), encoded by WP_022791769.1.
- Alpha-D-Ribose 5-phosphate <=> D-Ribulose 5-phosphate in the cytosol. Ribose-5-phosphate isomerase (EC 5.3.1.6), encoded by WP_022791445.1.
- D-Glucose 6-phosphate <=> Beta D glucose 6 phosphate in the cytosol. Glucose 6 phosphate isomerase (EC 5.3.1.9), encoded by WP_022792013.1.